Purine metabolism - Corynebacterium simulans
KEGG pathway csp00230
Organism: Corynebacterium simulans (Prokaryotes > Bacteria > Actinomycetota > Corynebacterium)
Projected from a reference pathway through KEGG orthologs, so not all of it need apply to this organism.
Class: Metabolism > Nucleotide metabolism

De novo purine biosynthesis, PRPP + glutamine => IMP (module M00048, complete in this genome):
(1) 5-Phospho-alpha-D-ribose 1-diphosphate + L-Glutamine => 5-Phosphoribosylamine. 5-Phosphoribosylamine + Diphosphate + L-Glutamate <=> L-Glutamine + 5-Phospho-alpha-D-ribose 1-diphosphate + H2O (R01072, EC 2.4.2.14). Catalysed by amidophosphoribosyltransferase: purF (WM42_1852).
(2) 5-Phosphoribosylamine => 5'-Phosphoribosylglycinamide. ATP + 5-Phosphoribosylamine + Glycine <=> ADP + Orthophosphate + 5'-Phosphoribosylglycinamide (R04144, EC 6.3.4.13). Catalysed by phosphoribosylamine---glycine ligase: purD (WM42_1836).
(3) 5'-Phosphoribosylglycinamide => 5'-Phosphoribosyl-N-formylglycinamide. 10-Formyltetrahydrofolate + 5'-Phosphoribosylglycinamide <=> Tetrahydrofolate + 5'-Phosphoribosyl-N-formylglycinamide (R04325, EC 2.1.2.2). Catalysed by phosphoribosylglycinamide formyltransferase 1: purN (WM42_0557). Alternatively: Formate + ATP + 5'-Phosphoribosylglycinamide <=> ADP + Orthophosphate + 5'-Phosphoribosyl-N-formylglycinamide (R06974, EC 6.3.1.21). Catalysed by phosphoribosylglycinamide formyltransferase 2: WM42_1707.
(4) 5'-Phosphoribosyl-N-formylglycinamide => 2-(Formamido)-N1-(5'-phosphoribosyl)acetamidine. ATP + 5'-Phosphoribosyl-N-formylglycinamide + L-Glutamine + H2O <=> ADP + Orthophosphate + 2-(Formamido)-N1-(5'-phosphoribosyl)acetamidine + L-Glutamate (R04463, EC 6.3.5.3). Catalysed by phosphoribosylformylglycinamidine synthase: WM42_1842.
(5) 2-(Formamido)-N1-(5'-phosphoribosyl)acetamidine => Aminoimidazole ribotide. ATP + 2-(Formamido)-N1-(5'-phosphoribosyl)acetamidine <=> ADP + Orthophosphate + Aminoimidazole ribotide (R04208, EC 6.3.3.1). Catalysed by phosphoribosylformylglycinamidine cyclo-ligase: purM (WM42_1853).
(6) Aminoimidazole ribotide => 5-Carboxyamino-1-(5-phospho-D-ribosyl)imidazole. ATP + Aminoimidazole ribotide + HCO3- <=> ADP + Orthophosphate + 5-Carboxyamino-1-(5-phospho-D-ribosyl)imidazole (R07404, EC 6.3.4.18). Catalysed by 5-(carboxyamino)imidazole ribonucleotide synthase: purK (WM42_0786).
(7) 5-Carboxyamino-1-(5-phospho-D-ribosyl)imidazole <=> 1-(5-Phospho-D-ribosyl)-5-amino-4-imidazolecarboxylate (R07405, EC 5.4.99.18). Catalysed by 5-(carboxyamino)imidazole ribonucleotide mutase: purE (WM42_0785).
(8) 1-(5-Phospho-D-ribosyl)-5-amino-4-imidazolecarboxylate <=> 1-(5'-Phosphoribosyl)-5-amino-4-(N-succinocarboxamide)-imidazole. ATP + 1-(5-Phospho-D-ribosyl)-5-amino-4-imidazolecarboxylate + L-Aspartate <=> ADP + Orthophosphate + 1-(5'-Phosphoribosyl)-5-amino-4-(N-succinocarboxamide)-imidazole (R04591, EC 6.3.2.6). Catalysed by phosphoribosylaminoimidazole-succinocarboxamide synthase: purC (WM42_1838).
(9) 1-(5'-Phosphoribosyl)-5-amino-4-(N-succinocarboxamide)-imidazole <=> 1-(5'-Phosphoribosyl)-5-amino-4-imidazolecarboxamide. 1-(5'-Phosphoribosyl)-5-amino-4-(N-succinocarboxamide)-imidazole <=> Fumarate + 1-(5'-Phosphoribosyl)-5-amino-4-imidazolecarboxamide (R04559, EC 4.3.2.2). Catalysed by adenylosuccinate lyase: purB (WM42_1837).
(10) 1-(5'-Phosphoribosyl)-5-amino-4-imidazolecarboxamide => 1-(5'-Phosphoribosyl)-5-formamido-4-imidazolecarboxamide. 10-Formyltetrahydrofolate + 1-(5'-Phosphoribosyl)-5-amino-4-imidazolecarboxamide <=> Tetrahydrofolate + 1-(5'-Phosphoribosyl)-5-formamido-4-imidazolecarboxamide (R04560, EC 2.1.2.3). Catalysed by phosphoribosylaminoimidazolecarboxamide formyltransferase / IMP cyclohydrolase: purH (WM42_0556).
(11) 1-(5'-Phosphoribosyl)-5-formamido-4-imidazolecarboxamide <=> IMP. IMP + H2O <=> 1-(5'-Phosphoribosyl)-5-formamido-4-imidazolecarboxamide (R01127, EC 3.5.4.10). Catalysed by phosphoribosylaminoimidazolecarboxamide formyltransferase / IMP cyclohydrolase: purH.

Guanine ribonucleotide biosynthesis, IMP => GDP,GTP (module M00050, complete in this genome):
(1) IMP => Xanthosine 5'-phosphate. IMP + NAD+ + H2O <=> Xanthosine 5'-phosphate + NADH + H+ (R01130, EC 1.1.1.205). Catalysed by IMP dehydrogenase: WM42_0886, guaB (WM42_0887).
(2) Xanthosine 5'-phosphate => GMP. ATP + Xanthosine 5'-phosphate + Ammonia <=> AMP + Diphosphate + GMP (R01230, EC 6.3.5.2). Catalysed by GMP synthase (glutamine-hydrolysing): guaA (WM42_0885). Alternatively: ATP + Xanthosine 5'-phosphate + L-Glutamine + H2O <=> AMP + Diphosphate + GMP + L-Glutamate (R01231, EC 6.3.5.2). Catalysed by GMP synthase (glutamine-hydrolysing): guaA.
(3) GMP <=> GDP. ATP + GMP <=> ADP + GDP (R00332, EC 2.7.4.8). Catalysed by guanylate kinase: gmk (WM42_0171).
(4) GDP <=> GTP. ATP + GDP <=> ADP + GTP (R00330, EC 2.7.4.6). Catalysed by nucleoside-diphosphate kinase: ndk (WM42_2068).

Adenine ribonucleotide biosynthesis, IMP => ADP,ATP (module M00049, complete in this genome):
(1) IMP => N6-(1,2-Dicarboxyethyl)-AMP. GTP + IMP + L-Aspartate <=> GDP + Orthophosphate + N6-(1,2-Dicarboxyethyl)-AMP (R01135, EC 6.3.4.4). Catalysed by adenylosuccinate synthase: purA (WM42_1705).
(2) N6-(1,2-Dicarboxyethyl)-AMP => AMP. N6-(1,2-Dicarboxyethyl)-AMP <=> Fumarate + AMP (R01083, EC 4.3.2.2). Catalysed by adenylosuccinate lyase: purB.
(3) AMP <=> ADP. ATP + AMP <=> 2 ADP (R00127, EC 2.7.4.3). Catalysed by adenylate kinase: adk (WM42_0929).
(4) ADP <=> ATP. ATP + NDP <=> ADP + Nucleoside triphosphate (R00331, EC 2.7.4.6). Catalysed by nucleoside-diphosphate kinase: ndk.

Deoxyribonucleotide biosynthesis, ADP/GDP/CDP/UDP => dATP/dGTP/dCTP/dUTP (module M00053, complete in this genome):
(1) ADP => dADP. dADP + Thioredoxin disulfide + H2O <=> Thioredoxin + ADP (R02017, EC 1.17.4.1). Catalysed by ribonucleoside-diphosphate reductase alpha chain: WM42_1904, WM42_2055; ribonucleoside-diphosphate reductase beta chain: nrdF2 (WM42_1906), nrdF (WM42_2054).
(2) dADP <=> dATP. ATP + dADP <=> ADP + dATP (R01137, EC 2.7.4.6). Catalysed by nucleoside-diphosphate kinase: ndk.
(3) New starting compound: GDP => dGDP. dGDP + Thioredoxin disulfide + H2O <=> GDP + Thioredoxin (R02019, EC 1.17.4.1). Catalysed by ribonucleoside-diphosphate reductase alpha chain: WM42_1904, WM42_2055; ribonucleoside-diphosphate reductase beta chain: nrdF2, nrdF.
(4) dGDP <=> dGTP. ATP + dGDP <=> ADP + dGTP (R01857, EC 2.7.4.6). Catalysed by nucleoside-diphosphate kinase: ndk.
(5) New starting compound: CDP => dCDP. dCDP + Thioredoxin disulfide + H2O <=> Thioredoxin + CDP (R02024, EC 1.17.4.1). Catalysed by ribonucleoside-diphosphate reductase alpha chain: WM42_1904, WM42_2055; ribonucleoside-diphosphate reductase beta chain: nrdF2, nrdF.
(6) dCDP => dCTP. ATP + dCDP <=> ADP + dCTP (R02326, EC 2.7.4.6). Catalysed by nucleoside-diphosphate kinase: ndk.
(7) New starting compound: UDP => dUDP. dUDP + Thioredoxin disulfide + H2O <=> Thioredoxin + UDP (R02018, EC 1.17.4.1). Catalysed by ribonucleoside-diphosphate reductase alpha chain: WM42_1904, WM42_2055; ribonucleoside-diphosphate reductase beta chain: nrdF2, nrdF.
(8) dUDP => dUTP. ATP + dUDP <=> ADP + dUTP (R02331, EC 2.7.4.6). Catalysed by nucleoside-diphosphate kinase: ndk.

Adenine ribonucleotide degradation, AMP => Urate (module M00958, partly present):
(1) AMP => IMP. Reaction R00181. No gene is listed for this step.
(2) IMP => Inosine. IMP + H2O <=> Inosine + Orthophosphate (R01126, EC 3.1.3.5). Catalysed by 5'-nucleotidase: WM42_2572; 5'-nucleotidase: WM42_2204.
(3) From the substrate of step 1: AMP => Adenosine. AMP + H2O <=> Adenosine + Orthophosphate (R00183, EC 3.1.3.5). Catalysed by 5'-nucleotidase: WM42_2572; 5'-nucleotidase: WM42_2204.
(4) Adenosine => Inosine. Adenosine + H2O <=> Inosine + Ammonia (R01560, EC 3.5.4.4). Catalysed by adenosine deaminase: WM42_0827; purine-nucleoside/S-methyl-5'-thioadenosine phosphorylase / adenosine deaminase: WM42_2286.
(5) Inosine <=> Hypoxanthine. Inosine + Orthophosphate <=> Hypoxanthine + alpha-D-Ribose 1-phosphate (R01863, EC 2.4.2.1). Catalysed by purine-nucleoside phosphorylase: deoD (WM42_2193); purine-nucleoside/S-methyl-5'-thioadenosine phosphorylase / adenosine deaminase: WM42_2286.
(6) Hypoxanthine => Xanthine. Reaction R01768 or R01769. No gene is listed for this step.
(7) Xanthine => Urate. Reaction R02103 or R02107. No gene is listed for this step.

Guanine ribonucleotide degradation, GMP => Urate (module M00959, partly present):
(1) GMP => Guanosine. GMP + H2O <=> Guanosine + Orthophosphate (R01227, EC 3.1.3.5). Catalysed by 5'-nucleotidase: WM42_2572; 5'-nucleotidase: WM42_2204.
(2) Guanosine <=> Guanine. Guanosine + Orthophosphate <=> Guanine + alpha-D-Ribose 1-phosphate (R02147, EC 2.4.2.1). Catalysed by purine-nucleoside phosphorylase: deoD; purine-nucleoside/S-methyl-5'-thioadenosine phosphorylase / adenosine deaminase: WM42_2286.
(3) Guanine => Xanthine. Reaction R01676. No gene is listed for this step.
(4) Xanthine => Urate. Reaction R02103 or R02107. No gene is listed for this step.

Further reactions:
D-Ribose 5-phosphate => 5-Phospho-alpha-D-ribose 1-diphosphate. ATP + D-Ribose 5-phosphate <=> AMP + 5-Phospho-alpha-D-ribose 1-diphosphate (R01049, EC 2.7.6.1). Catalysed by ribose-phosphate pyrophosphokinase: prs (WM42_0477).
1-(5'-Phosphoribosyl)-5-amino-4-imidazolecarboxamide <=> 5-Amino-4-imidazolecarboxyamide. 1-(5'-Phosphoribosyl)-5-amino-4-imidazolecarboxamide + Diphosphate <=> 5-Amino-4-imidazolecarboxyamide + 5-Phospho-alpha-D-ribose 1-diphosphate (R04378, EC 2.4.2.7). Catalysed by adenine phosphoribosyltransferase: apt (WM42_2570).
AMP => Adenine. AMP + H2O <=> Adenine + D-Ribose 5-phosphate (R00182, EC 3.2.2.4). Catalysed by AMP nucleosidase: amn (WM42_1296).
Hypoxanthine => IMP. IMP + Diphosphate <=> Hypoxanthine + 5-Phospho-alpha-D-ribose 1-diphosphate (R01132, EC 2.4.2.8). Catalysed by hypoxanthine phosphoribosyltransferase: hpt (WM42_1754).
Adenine <=> Deoxyadenosine. Deoxyadenosine + Orthophosphate <=> Adenine + 2-Deoxy-D-ribose 1-phosphate (R02557, EC 2.4.2.1). Catalysed by purine-nucleoside phosphorylase: deoD.
dAMP <=> dADP. ATP + dAMP <=> ADP + dADP (R01547, EC 2.7.4.3). Catalysed by adenylate kinase: adk.
dAMP <=> Deoxyadenosine. dAMP + H2O <=> Deoxyadenosine + Orthophosphate (R02088, EC 3.1.3.5). Catalysed by 5'-nucleotidase: WM42_2572; 5'-nucleotidase: WM42_2204.
Deoxyadenosine => Deoxyinosine. Deoxyadenosine + H2O <=> Deoxyinosine + Ammonia (R02556, EC 3.5.4.4). Catalysed by adenosine deaminase: WM42_0827.
Deoxyinosine <=> Hypoxanthine. Deoxyinosine + Orthophosphate <=> Hypoxanthine + 2-Deoxy-D-ribose 1-phosphate (R02748, EC 2.4.2.1). Catalysed by purine-nucleoside phosphorylase: deoD.
AMP <=> Adenine. AMP + Diphosphate <=> Adenine + 5-Phospho-alpha-D-ribose 1-diphosphate (R00190, EC 2.4.2.7). Catalysed by adenine phosphoribosyltransferase: apt.
Inosine => Hypoxanthine. Inosine + H2O <=> Hypoxanthine + D-Ribose (R01770, EC 3.2.2.1, 3.2.2.2). Catalysed by purine nucleosidase: WM42_0128; inosine/uridine nucleosidase: WM42_2517.
Adenosine => Adenine. Adenosine + H2O <=> Adenine + D-Ribose (R01245, EC 3.2.2.1). Catalysed by purine nucleosidase: WM42_0128.
Adenosine <=> Adenine. Adenosine + Orthophosphate <=> Adenine + alpha-D-Ribose 1-phosphate (R01561, EC 2.4.2.1). Catalysed by purine-nucleoside phosphorylase: deoD; purine-nucleoside/S-methyl-5'-thioadenosine phosphorylase / adenosine deaminase: WM42_2286.
Xanthine => Xanthosine 5'-phosphate. Xanthosine 5'-phosphate + Diphosphate <=> Xanthine + 5-Phospho-alpha-D-ribose 1-diphosphate (R02142, EC 2.4.2.8). Catalysed by hypoxanthine phosphoribosyltransferase: hpt.
Xanthosine 5'-phosphate => Xanthosine. Xanthosine 5'-phosphate + H2O <=> Xanthosine + Orthophosphate (R02719, EC 3.1.3.5). Catalysed by 5'-nucleotidase: WM42_2572; 5'-nucleotidase: WM42_2204.
Xanthosine => Xanthine. Xanthosine + H2O <=> Xanthine + D-Ribose (R02143, EC 3.2.2.1). Catalysed by purine nucleosidase: WM42_0128.
Xanthosine <=> Xanthine. Xanthosine + Orthophosphate <=> Xanthine + alpha-D-Ribose 1-phosphate (R02297, EC 2.4.2.1). Catalysed by purine-nucleoside phosphorylase: deoD.
Carbamoyl phosphate => HCO3- + Ammonia. ATP + Ammonia + HCO3- <=> ADP + Carbamoyl phosphate + H2O (R00150, EC 2.7.2.2). Catalysed by carbamate kinase: arcC (WM42_2631).
ADP => P1,P4-Bis(5'-adenosyl)tetraphosphate. ADP + ATP <=> Orthophosphate + P1,P4-Bis(5'-adenosyl)tetraphosphate (R00126, EC 2.7.7.53). Catalysed by ATP adenylyltransferase: WM42_2554.
ATP => 3',5'-Cyclic AMP. ATP <=> 3',5'-Cyclic AMP + Diphosphate (R00089, EC 4.6.1.1). Catalysed by adenylate cyclase: WM42_1132.
ATP => dATP. ATP + Formate <=> dATP + CO2 + H2O (R11634, EC 1.1.98.6). Catalysed by ribonucleoside-triphosphate reductase (formate): nrdD (WM42_0984).
Guanosine => Guanine. Guanosine + H2O <=> Guanine + D-Ribose (R01677, EC 3.2.2.1). Catalysed by purine nucleosidase: WM42_0128.
Guanine => GMP. GMP + Diphosphate <=> Guanine + 5-Phospho-alpha-D-ribose 1-diphosphate (R01229, EC 2.4.2.8). Catalysed by hypoxanthine phosphoribosyltransferase: hpt.
dGTP => dGMP. dGTP + H2O <=> dGMP + Diphosphate (R01855, EC 3.6.1.-). Catalysed by XTP/dITP diphosphohydrolase: rdgB (WM42_1920).
dGMP <=> Deoxyguanosine. dGMP + H2O <=> Deoxyguanosine + Orthophosphate (R01968, EC 3.1.3.5). Catalysed by 5'-nucleotidase: WM42_2572; 5'-nucleotidase: WM42_2204.
dGMP <=> dGDP. ATP + dGMP <=> ADP + dGDP (R02090, EC 2.7.4.8). Catalysed by guanylate kinase: gmk.
N6-Succino-2-amino-2'-deoxyadenylate => dZMP. N6-Succino-2-amino-2'-deoxyadenylate <=> dZMP + Fumarate (R12851, EC 4.3.2.2). Catalysed by adenylosuccinate lyase: purB.
dZMP => dZDP. dZMP + ATP <=> dZDP + ADP (R12852, EC 2.7.4.8). Catalysed by guanylate kinase: gmk.
dZDP => dZTP. dZDP + ATP <=> dZTP + ADP (R12853, EC 2.7.4.6). Catalysed by nucleoside-diphosphate kinase: ndk.
Deoxyguanosine <=> Guanine. Deoxyguanosine + Orthophosphate <=> Guanine + 2-Deoxy-D-ribose 1-phosphate (R01969, EC 2.4.2.1). Catalysed by purine-nucleoside phosphorylase: deoD.
dGTP => Deoxyguanosine. dGTP + H2O <=> Deoxyguanosine + Triphosphate (R01856, EC 3.1.5.1). Catalysed by dGTPase: dgt (WM42_2149).
GTP => Guanosine 3'-diphosphate 5'-triphosphate. ATP + GTP <=> AMP + Guanosine 3'-diphosphate 5'-triphosphate (R00429, EC 2.7.6.5). Catalysed by GTP diphosphokinase / guanosine-3',5'-bis(diphosphate) 3'-diphosphatase: relA (WM42_2571).
Guanosine 3'-diphosphate 5'-triphosphate <=> Guanosine 3',5'-bis(diphosphate). Guanosine 3'-diphosphate 5'-triphosphate + H2O <=> Guanosine 3',5'-bis(diphosphate) + Orthophosphate (R03409, EC 3.6.1.11, 3.6.1.40). Catalysed by exopolyphosphatase / guanosine-5'-triphosphate,3'-diphosphate pyrophosphatase: WM42_1065, WM42_0463.
Guanosine 3',5'-bis(diphosphate) <=> GDP. Guanosine 3',5'-bis(diphosphate) + H2O <=> GDP + Diphosphate (R00336, EC 3.1.7.2). Catalysed by GTP diphosphokinase / guanosine-3',5'-bis(diphosphate) 3'-diphosphatase: relA.
GTP => 3',5'-Cyclic GMP. GTP <=> 3',5'-Cyclic GMP + Diphosphate (R00434, EC 4.6.1.1). Catalysed by adenylate cyclase: WM42_1132.
GTP => dGTP. GTP + Formate <=> dGTP + CO2 + H2O (R11633, EC 1.1.98.6). Catalysed by ribonucleoside-triphosphate reductase (formate): nrdD.
IDP <=> ITP. ATP + IDP <=> ADP + ITP (R00722, EC 2.7.4.6). Catalysed by nucleoside-diphosphate kinase: ndk.
ITP => IMP. ITP + H2O <=> IMP + Diphosphate (R00720, EC 3.6.1.66). Catalysed by XTP/dITP diphosphohydrolase: rdgB.
alpha-D-Ribose 1-phosphate <=> D-Ribose 5-phosphate (R01057, EC 5.4.2.2). Catalysed by phosphoglucomutase: pgm (WM42_1894).
XTP => Xanthosine 5'-phosphate. XTP + H2O <=> Xanthosine 5'-phosphate + Diphosphate (R02720, EC 3.6.1.66). Catalysed by XTP/dITP diphosphohydrolase: rdgB.
dIDP <=> dITP. ATP + dIDP <=> ADP + dITP (R03530, EC 2.7.4.6). Catalysed by nucleoside-diphosphate kinase: ndk.
dITP => 2'-Deoxyinosine 5'-phosphate. dITP + H2O <=> 2'-Deoxyinosine 5'-phosphate + Diphosphate (R03531, EC 3.6.1.66). Catalysed by XTP/dITP diphosphohydrolase: rdgB.
Sulfate => Adenylyl sulfate. ATP + Sulfate <=> Diphosphate + Adenylyl sulfate (R00529, EC 2.7.7.4). Catalysed by sulfate adenylyltransferase subunit 1: cysN (WM42_1681); sulfate adenylyltransferase subunit 2: cysD (WM42_1680).
Adenylyl sulfate => P1,P4-Bis(5'-adenosyl)tetraphosphate. Adenylyl sulfate + ATP <=> Sulfate + P1,P4-Bis(5'-adenosyl)tetraphosphate (R01618, EC 2.7.7.53). Catalysed by ATP adenylyltransferase: WM42_2554.

Modules complete in this genome:
De novo purine biosynthesis, PRPP + glutamine => IMP (M00048)
Adenine ribonucleotide biosynthesis, IMP => ADP,ATP (M00049)
Guanine ribonucleotide biosynthesis, IMP => GDP,GTP (M00050)
Deoxyribonucleotide biosynthesis, ADP/GDP/CDP/UDP => dATP/dGTP/dCTP/dUTP (M00053)
PRPP biosynthesis, ribose-5P => PRPP (M00005)
